Organism: Setaria viridis
Source: MapMan bin assignment (PLAZA 5.0)

Genes assigned to this bin (117):
- LOC117833011 (aspartic proteinase 36)
- LOC117833242 (aspartic proteinase nepenthesin-2)
- LOC117833881 (aspartic proteinase Asp1)
- LOC117833883 (aspartic proteinase Asp1)
- LOC117834043 (aspartyl protease family protein At5g10770)
- LOC117834294 (aspartic proteinase nepenthesin-1)
- LOC117834296 (aspartic proteinase nepenthesin-1)
- LOC117834446 (aspartic proteinase nepenthesin-2)
- LOC117834477 (aspartic proteinase nepenthesin-1)
- LOC117835736 (aspartic proteinase nepenthesin-1)
- LOC117835737 (aspartic proteinase nepenthesin-1)
- LOC117836030 (aspartyl protease family protein At5g10770)
- LOC117836796 (aspartyl protease family protein At5g10770)
- LOC117836807 (aspartyl protease APCB1)
- LOC117837055 (aspartic proteinase PCS1)
- LOC117837944 (aspartyl protease 25)
- LOC117838389 (aspartic proteinase-like protein 1)
- LOC117842073 (aspartyl protease family protein 1)
- LOC117842130 (aspartyl protease AED3)
- LOC117842152 (aspartyl protease family protein At5g10770)
- LOC117842180 (aspartic proteinase nepenthesin-1)
- LOC117842337 (aspartic proteinase nepenthesin-2)
- LOC117842470 (aspartyl protease family protein At5g10770)
- LOC117842471 (aspartyl protease family protein At5g10770)
- LOC117842517 (aspartyl protease family protein At5g10770)
- LOC117842838 (aspartic proteinase 36)
- LOC117843274 (aspartic proteinase nepenthesin-1)
- LOC117843279 (aspartic proteinase nepenthesin-1)
- LOC117843444 (aspartyl protease family protein At5g10770)
- LOC117844564 (aspartyl protease family protein At5g10770)
- LOC117845415 (aspartic proteinase nepenthesin-1)
- LOC117845905 (aspartic proteinase nepenthesin-1)
- LOC117845937 (aspartic proteinase nepenthesin-1)
- LOC117846136 (aspartyl protease family protein At5g10770)
- LOC117846517 (aspartic proteinase nepenthesin-1)
- LOC117846970 (aspartic proteinase NANA, chloroplast)
- LOC117847149 (aspartyl protease family protein 2)
- LOC117847211 (aspartic proteinase)
- LOC117847691 (aspartic proteinase nepenthesin-1)
- LOC117847832 (aspartic proteinase nepenthesin-1)
- LOC117847881 (aspartic proteinase nepenthesin-1)
- LOC117847882 (aspartic proteinase nepenthesin-1)
- LOC117849529 (aspartic proteinase oryzasin-1)
- LOC117849594 (probable aspartic proteinase GIP2)
- LOC117850544 (probable aspartyl protease At4g16563)
- LOC117850628 (protein ASPARTIC PROTEASE IN GUARD CELL 2)
- LOC117850926 (aspartic proteinase NANA, chloroplast)
- LOC117851015 (aspartic proteinase NANA, chloroplast)
- LOC117851308 (aspartic proteinase nepenthesin-2)
- LOC117851591 (aspartyl protease family protein 1)
- LOC117851620 (aspartyl protease family protein At5g10770)
- LOC117851679 (aspartic proteinase nepenthesin-1)
- LOC117852492 (aspartyl protease family protein At5g10770)
- LOC117852561 (aspartyl protease family protein At5g10770)
- LOC117852638 (aspartyl protease APCB1)
- LOC117853090 (aspartyl protease family protein At5g10770)
- LOC117853166 (aspartyl protease family protein 2)
- LOC117853177 (aspartyl protease family protein At5g10770)
- LOC117853379 (aspartyl protease family protein 2)
- LOC117853423 (aspartic proteinase nepenthesin-2)
- LOC117853461 (aspartyl protease family protein At5g10770)
- LOC117853462 (aspartyl protease AED1)
- LOC117853464 (aspartyl protease AED1)
- LOC117853466 (uncharacterized LOC117853466)
- LOC117853473 (aspartyl protease family protein At5g10770)
- LOC117853476 (aspartyl protease family protein At5g10770-like)
- LOC117854044 (aspartyl protease family protein At5g10770)
- LOC117854072 (aspartyl protease 25)
- LOC117854523 (aspartyl protease family protein 2)
- LOC117854611 (aspartic proteinase PCS1)
- LOC117854640 (aspartic proteinase oryzasin-1)
- LOC117855198 (chitinase CLP)
- LOC117855514 (aspartyl protease AED3)
- LOC117855618 (chitinase CLP)
- LOC117856368 (aspartic proteinase Asp1-like)
- LOC117856482 (aspartyl protease family protein 2)
- LOC117856589 (chitinase CLP)
- LOC117856622 (aspartic proteinase 36)
- LOC117857223 (aspartic proteinase oryzasin-1)
- LOC117857921 (aspartic proteinase)
- LOC117858032 (E3 ubiquitin-protein ligase At1g63170)
- LOC117858213 (chitinase CLP)
- LOC117858359 (chitinase CLP)
- LOC117858791 (chitinase CLP)
- LOC117858972 (aspartic proteinase NANA, chloroplast)
- LOC117859325 (protein ASPARTIC PROTEASE IN GUARD CELL 1)
- LOC117860042 (aspartic proteinase nepenthesin-1)
- LOC117860142 (aspartic proteinase nepenthesin-1)
- LOC117860414 (aspartic proteinase nepenthesin-1)
- LOC117860463 (aspartic proteinase 36)
- LOC117861043 (aspartyl protease family protein At5g10770)
- LOC117861353 (aspartyl protease family protein At5g10770)
- LOC117861834 (aspartic proteinase nepenthesin-1)
- LOC117861901 (aspartic proteinase nepenthesin-2)
- LOC117863769 (aspartic proteinase CDR1)
- LOC117864369 (aspartyl protease family protein 1)
- LOC117864393 (aspartic proteinase 36)
- LOC117864734 (chitinase CLP)
- LOC117864735 (chitinase CLP)
- LOC117864900 (uncharacterized LOC117864900)
- LOC117865443 (aspartyl protease 37)
- LOC117865445 (aspartic proteinase nepenthesin-1)
- LOC117865677 (aspartic proteinase Asp1)
- LOC117865942 (uncharacterized LOC117865942)
- LOC117866419 (aspartic proteinase nepenthesin-1)
- Sevir.3G272600
- Sevir.3G344501
- Sevir.3G353400
- Sevir.5G357100
- Sevir.5G458700
- Sevir.6G203700
- Sevir.7G296633
- Sevir.7G300800
- Sevir.8G136200
- Sevir.8G236300
- Sevir.9G217300
- Sevir.9G500600

MapMan bin: Protein homeostasis > proteolysis > aspartic-type peptidase activities > A1-class protease (Pepsin)
Identifier: 19.4.3.1
Parent bin: Protein homeostasis > proteolysis > aspartic-type peptidase activities
